Organism: Sorghum bicolor
Source: MapMan bin assignment (PLAZA 5.0)

Genes assigned to this bin (2):
- LOC8058978
- LOC110437034

MapMan bin: Cellular respiration > pyruvate oxidation > mitochondrial pyruvate dehydrogenase complex > component E1 heterodimer > subunit beta
Identifier: 2.2.1.1.2
Parent bin: Cellular respiration > pyruvate oxidation > mitochondrial pyruvate dehydrogenase complex > component E1 heterodimer
